umbelliferone biosynthesis

Organism: Zea mays CML52
Source: MaizeGDB_E2P2_CML52 E2P2 pathway table (computationally predicted pathway/genome database)

Reaction steps:
1. 4-coumarate + coenzyme A + ATP => (E)-4-coumaroyl-CoA + AMP + diphosphate (EC 6.2.1.12; 4-COUMARATE--COA-LIGASE-RXN)
   enzyme: 4-coumarate--CoA ligase, encoded by Zm00019ab002810, Zm00019ab004830, Zm00019ab039870, Zm00019ab047760, Zm00019ab168230, Zm00019ab177750, Zm00019ab223530, Zm00019ab286520, Zm00019ab375990, Zm00019ab389720
2. (E)-4-coumaroyl-CoA + 2-oxoglutarate + dioxygen => 2,4-dihydroxycinnamoyl-CoA + succinate + CO2 (EC 1.14.11; RXN-12963)
   no enzyme is linked to this step in the database
3. 2,4-dihydroxycinnamoyl-CoA => umbelliferone + coenzyme A (RXN-12965; spontaneous)

Genes (10): Zm00019ab002810, Zm00019ab004830, Zm00019ab039870, Zm00019ab047760, Zm00019ab168230, Zm00019ab177750, Zm00019ab223530, Zm00019ab286520, Zm00019ab375990, Zm00019ab389720

Identifier: PWY-6982
Pathway class: Coumarins Biosynthesis
Linked pathways: 4-coumarate -> phenylpropanoid biosynthesis, initial reactions
Evidence in the reference record: computational

Summary (from the reference record of this pathway):
Umbelliferone is a coumarin found in all higher plants and an important intermediate in the synthesis of more complex derivatives, such as poly-hydroxylated/methoxylated/prenylated coumarins, furanocoumarins and pyranocoumarins. Early tracer experiments performed with Anthoxanthum nitens (vanilla grass) and Melilotus officinalis [PMID 13805037] and with Lavandula angustifolia (lavender) [PMID 13873722] showed that cinnamate is incorporated into coumarin and 7-hydroxycoumarins and that para-hydroxylation was a prerequisite for ortho-hydroxylation. These observations lead to proposing that umbelliferone is formed after the ortho-hydroxylation of 4-coumarate that leads to synthesis of 2,4-dihydroxycinnamate, and that the latter is subsequently transformed into umbelliferone by the spontaneous closure of the lactone ring, which occurs under acidic or neutral conditions (reviewed in ). 4-coumaroyl 2'-hydroxylase, a 2-oxoglutarate-dependent dioxygenase enzyme that catalyzes this hydroxylation, was identified much later from the common rue, Ruta graveolens [PMID 22168819]. The purified enzyme could not accept 4-coumarate, but catalyzed the hydroxylation of the activated form 4-coumaroyl-CoA, producing 2,4-dihydroxycinnamate which undergoes spontaneous lactonization to form umbelliferone. The same enzyme can also hydroxylate 6'-hydroxyferuloyl-CoA, forming 6'-hydroxyferuloyl-CoA that lactonizes spontaneously to form scopoletin [PMID 22168819] (see scopoletin biosynthesis). and
